EMBL GEMs Clostridium thermoalcaliphilum DSM 7309: Central Metabolism
Organism: Clostridium thermoalcaliphilum DSM 7309
4 reactions and 8 genes.
The model file names no subsystems; reactions are grouped by the subsystem or pathway that their identifiers have in BiGG, VMH, KEGG or MetaCyc, so a group may be only a fragment of its pathway.

reaction | equation | compartment | EC | gene rule | PMID
Isobutyryl-CoA mutase | Butanoyl-CoA ⇌ Isobutyryl-CoA | cytosol | 5.4.99.13 | WP_079413511.1 and WP_079413513.1 | -
2-ketoglutarate ferredoxin oxidoreductase | 2-Oxoglutarate + CoA + Ferredoxin (oxidized form 4:2) → CO2 + H+ + Succinyl-CoA + Ferredoxin (reduced form 4:2) | cytosol | - | WP_079410871.1 and WP_079410873.1 and WP_079410874.1 and WP_079410876.1 | -
3-oxoacid CoA-transferase (Succinyl-CoA: acetoacetate) | Acetoacetate + Succinyl-CoA → Acetoacetyl-CoA + Succinate | cytosol | 2.8.3.5 | WP_079412283.1 | -
Pyruvate,phosphate dikinase. | ATP + Phosphate + Pyruvate → AMP + H+ + Phosphoenolpyruvate + Diphosphate | cytosol | 2.7.9.1 | WP_079410485.1 | -